A KEGG organism pathway
Organism: Chelonia mydas (green sea turtle) (Eukaryotes > Animals > Reptiles > Testudines)
Genes are placed on KEGG's reference pathway by orthology. The organism may not use every step.

Reactions:
* 3-Methyl-2-oxobutanoic acid => L-Valine. L-Valine + 2-Oxoglutarate <=> 3-Methyl-2-oxobutanoic acid + L-Glutamate (R01214, EC 2.6.1.42). Catalysed by branched-chain amino acid aminotransferase: BCAT1 (102938368), BCAT2 (119564949).
* (S)-3-Methyl-2-oxopentanoic acid => L-Isoleucine. L-Isoleucine + 2-Oxoglutarate <=> (S)-3-Methyl-2-oxopentanoic acid + L-Glutamate (R02199, EC 2.6.1.42). Catalysed by branched-chain amino acid aminotransferase: BCAT1, BCAT2.
* L-Threonine => 2-Oxobutanoate. L-Threonine <=> 2-Oxobutanoate + Ammonia (R00996, EC 4.3.1.19). Catalysed by threonine dehydratase: 119566860; L-serine/L-threonine ammonia-lyase: 102939692, 102939904.
* L-Leucine <=> 4-Methyl-2-oxopentanoate. L-Leucine + 2-Oxoglutarate <=> 4-Methyl-2-oxopentanoate + L-Glutamate (R01090, EC 2.6.1.42). Catalysed by branched-chain amino acid aminotransferase: BCAT1, BCAT2.

Compounds on the reference map, across all species:
Pyruvate; Acetyl-CoA; 2-Oxobutanoate; L-Leucine; 3-Methyl-2-oxobutanoic acid; L-Valine; L-Threonine; 4-Methyl-2-oxopentanoate; L-Isoleucine; (S)-3-Methyl-2-oxopentanoic acid; 2-Methylmaleate; alpha-Isopropylmalate; (R)-2-Methylmalate; 2-Isopropylmaleate; 3-Hydroxy-3-methyl-2-oxobutanoic acid; (2S)-2-Isopropyl-3-oxosuccinate; (R)-2,3-Dihydroxy-3-methylbutanoate; (2R,3S)-3-Isopropylmalate; (S)-2-Aceto-2-hydroxybutanoate; (R)-2,3-Dihydroxy-3-methylpentanoate; (S)-2-Acetolactate; D-erythro-3-Methylmalate; (R)-3-Hydroxy-3-methyl-2-oxopentanoate

Name of this pathway: Valine, leucine and isoleucine biosynthesis - Chelonia mydas (green sea turtle)
KEGG pathway cmy00290
Class: Metabolism > Amino acid metabolism

Related pathways:
* Glycine, serine and threonine metabolism; Valine, leucine and isoleucine degradation; Pyruvate metabolism
